One subsystem of Path2Models BMID000000140908, a genome-scale metabolic model of Vibrio sp. EJY3: 24 reactions and 51 genes.
The model assigns no subsystems; reactions are grouped by the KEGG pathway of their KEGG reaction, so a group may be only a fragment of its pathway. Arrows are two-way because the pipeline did not curate directions.

reaction | equation | compartment | EC | gene rule | PMID
D-fructose-1,6-bisphosphate D-glyceraldehyde-3-phosphate-lyase (glycerone-phosphate-forming) | D-fructofuranose 1,6-bisphosphate(4-) <-> D-glyceraldehyde 3-phosphate + glycerone phosphate | intracellular | 4.1.2.13 | VEJY3_09325 or VEJY3_13380 or MetaCyc_GJV8_3721_MONOMER or MetaCyc_GJV8_1902_MONOMER or MetaCyc_GJV8_2724_MONOMER | -
D-glyceraldehyde-3-phosphate aldose-ketose-isomerase | glycerone phosphate <-> D-glyceraldehyde 3-phosphate | intracellular | 5.3.1.1 | VEJY3_01195 or MetaCyc_GJV8_250_MONOMER | -
D-Fructose 1-phosphate D-glyceraldehyde-3-phosphate-lyase | D-glyceraldehyde + glycerone phosphate <-> D-fructofuranose 1-phosphate(2-) | intracellular | 4.1.2.13 | VEJY3_09325 or VEJY3_13380 or MetaCyc_GJV8_3721_MONOMER or MetaCyc_GJV8_2724_MONOMER | -
Protein-N(pai)-phosphohistidine:sugar N(pai)-phosphotransferase | 2 H(+) + Protein histidine + D-fructofuranose 1-phosphate(2-) <-> beta-D-fructofuranose + Protein N(pi)-phospho-L-histidine | intracellular | 2.7.1.69 | VEJY3_20161 or VEJY3_20171 | -
Protein-N(pai)-phosphohistidine:sugar N(pai)-phosphotransferase | 2 H(+) + Protein histidine + D-sorbitol-6-phosphate <-> D-mannitol + Protein N(pi)-phospho-L-histidine | intracellular | 2.7.1.69 | VEJY3_01770 | -
D-Mannitol:NAD+ 2-oxidoreductase | H(+) + NADH(2-) + beta-D-fructofuranose <-> D-mannitol + NAD(+) | intracellular | 1.1.1.11, 1.1.1.67 | VEJY3_21376 | -
D-Mannitol-1-phosphate:NAD+ 5-oxidoreductase | H(+) + NADH(2-) + beta-D-fructofuranose 6-phosphate(2-) <-> NAD(+) + D-sorbitol-6-phosphate | intracellular | 1.1.1.140, 1.1.1.17 | VEJY3_01765 or MetaCyc_GJV8_3518_MONOMER | -
ATP:D-fructose 6-phosphotransferase | H(+) + ADP + beta-D-fructofuranose 6-phosphate(2-) <-> beta-D-fructofuranose + ATP | intracellular | 2.7.1.1, 2.7.1.4 | VEJY3_06220 or MetaCyc_GJV8_1288_MONOMER | -
ATP:D-fructose 1-phosphotransferase | H(+) + ADP + D-fructofuranose 1-phosphate(2-) <-> beta-D-fructofuranose + ATP | intracellular | 2.7.1.3 | VEJY3_20161 or VEJY3_20171 | -
ATP:D-fructose-1-phosphate 6-phosphotransferase | H(+) + D-fructofuranose 1,6-bisphosphate(4-) + ADP <-> ATP + D-fructofuranose 1-phosphate(2-) | intracellular | 2.7.1.56 | VEJY3_20166 or MetaCyc_GJV8_4102_MONOMER or MetaCyc_GJV8_1829_MONOMER | -
L-Rhamnulose-1-phosphate lactaldehyde-lyase | (S)-lactaldehyde + glycerone phosphate <-> L-rhamnulose 1-phosphate(2-) | intracellular | 4.1.2.19 | VEJY3_02905 or MetaCyc_GJV8_600_MONOMER | -
ATP:L-rhamnulose 1-phosphotransferase | H(+) + L-rhamnulose 1-phosphate(2-) + ADP <-> L-rhamnulose + ATP | intracellular | 2.7.1.5 | VEJY3_02915 or MetaCyc_GJV8_602_MONOMER | -
L-Rhamnose ketol-isomerase | L-rhamnulose <-> L-rhamnopyranose | intracellular | 5.3.1.14 | VEJY3_02910 or MetaCyc_GJV8_601_MONOMER | -
R02438 | L-rhamnofuranose <-> L-rhamnopyranose | intracellular | - | - | -
L-Fuculose-1-phosphate lactaldehyde-lyase | (S)-lactaldehyde + glycerone phosphate <-> L-fuculose 1-phosphate(2-) | intracellular | 4.1.2.17 | VEJY3_21146 or MetaCyc_GJV8_4296_MONOMER | -
ATP:L-fuculose 1-phosphotransferase | H(+) + L-fuculose 1-phosphate(2-) + ADP <-> L-fuculose + ATP | intracellular | 2.7.1.51 | VEJY3_21151 or MetaCyc_GJV8_4297_MONOMER | -
L-fucose aldose-ketose-isomerase | L-fuculose <-> L-fucose | intracellular | 5.3.1.25, 5.3.1.3 | VEJY3_21156 or MetaCyc_GJV8_4298_MONOMER | -
ATP:D-fructose-6-phosphate 1-phosphotransferase | H(+) + D-fructofuranose 1,6-bisphosphate(4-) + ADP <-> ATP + beta-D-fructofuranose 6-phosphate(2-) | intracellular | 2.7.1.11 | VEJY3_14520 or VEJY3_01225 or VEJY3_01540 or MetaCyc_GJV8_2988_MONOMER | -
D-Fructose-1,6-bisphosphate 1-phosphohydrolase | H2O + D-fructofuranose 1,6-bisphosphate(4-) <-> beta-D-fructofuranose 6-phosphate(2-) + phosphate | intracellular | 3.1.3.11 | VEJY3_01225 or VEJY3_01540 or VEJY3_14520 or MetaCyc_GJV8_256_MONOMER or MetaCyc_GJV8_319_MONOMER | -
D-mannose-6-phosphate aldose-ketose-isomerase | beta-D-fructofuranose 6-phosphate(2-) <-> D-mannopyranose 6-phosphate(2-) | intracellular | 5.3.1.8 | VEJY3_01165 or VEJY3_09125 or MetaCyc_GJV8_244_MONOMER or MetaCyc_GJV8_1843_MONOMER or MetaCyc_GJV8_1866_MONOMER | -
D-mannose 6-phosphate 1,6-phosphomutase | alpha-D-mannose 1-phosphate(2-) <-> D-mannopyranose 6-phosphate(2-) | intracellular | 5.4.2.8 | VEJY3_01050 or VEJY3_01160 or VEJY3_21971 or MetaCyc_GJV8_222_MONOMER or MetaCyc_GJV8_243_MONOMER or MetaCyc_GJV8_2612_MONOMER | -
diphosphate:D-fructose-6-phosphate 1-phosphotransferase | H(+) + D-fructofuranose 1,6-bisphosphate(4-) + phosphate <-> diphosphate(3-) + beta-D-fructofuranose 6-phosphate(2-) | intracellular | 2.7.1.90 | VEJY3_01225 or VEJY3_01540 or VEJY3_14520 or MetaCyc_GJV8_2988_MONOMER | -
GTP:alpha-D-mannose-1-phosphate guanylyltransferase | H(+) + GTP + alpha-D-mannose 1-phosphate(2-) <-> diphosphate(3-) + GDP-alpha-D-mannose | intracellular | 2.7.7.13 | VEJY3_01045 or VEJY3_01155 or MetaCyc_GJV8_221_MONOMER or MetaCyc_GJV8_242_MONOMER | -
GDP:D-mannose-1-phosphate guanylyltransferase | H(+) + GDP-alpha-D-mannose + phosphate <-> H(+) + GDP(2-) + alpha-D-mannose 1-phosphate(2-) | intracellular | 2.7.7.22 | VEJY3_01045 or VEJY3_01155 or MetaCyc_GJV8_221_MONOMER or MetaCyc_GJV8_242_MONOMER | -

Genes: VEJY3_09325, VEJY3_13380, MetaCyc_GJV8_3721_MONOMER, MetaCyc_GJV8_1902_MONOMER, MetaCyc_GJV8_2724_MONOMER, VEJY3_01195, MetaCyc_GJV8_250_MONOMER, VEJY3_14520, VEJY3_01225, VEJY3_01540, MetaCyc_GJV8_2988_MONOMER, MetaCyc_GJV8_256_MONOMER, MetaCyc_GJV8_319_MONOMER, VEJY3_20161, VEJY3_20171, VEJY3_21376, VEJY3_01770, VEJY3_06220, MetaCyc_GJV8_1288_MONOMER, VEJY3_01765, MetaCyc_GJV8_3518_MONOMER, VEJY3_01165, VEJY3_09125, MetaCyc_GJV8_244_MONOMER, MetaCyc_GJV8_1843_MONOMER, MetaCyc_GJV8_1866_MONOMER, VEJY3_01050, VEJY3_01160, VEJY3_21971, MetaCyc_GJV8_222_MONOMER, MetaCyc_GJV8_243_MONOMER, MetaCyc_GJV8_2612_MONOMER, VEJY3_01045, VEJY3_01155, MetaCyc_GJV8_221_MONOMER, MetaCyc_GJV8_242_MONOMER, VEJY3_20166, MetaCyc_GJV8_4102_MONOMER, MetaCyc_GJV8_1829_MONOMER, VEJY3_02910, MetaCyc_GJV8_601_MONOMER, VEJY3_02915, MetaCyc_GJV8_602_MONOMER, VEJY3_02905, MetaCyc_GJV8_600_MONOMER, VEJY3_21151, MetaCyc_GJV8_4297_MONOMER, VEJY3_21146, MetaCyc_GJV8_4296_MONOMER, VEJY3_21156, MetaCyc_GJV8_4298_MONOMER

Subsystem: Fructose and mannose metabolism